Organism: Vreelandella rituensis. Proteins placed by automatic annotation (unreviewed entries).

Sub-pathway: pyridoxine 5'-phosphate from D-erythrose 4-phosphate
Step 2 of 5: 4-phosphoerythronate dehydrogenase (EC 1.1.1.290). Genes: pdxB (DU506_11730, A0A368U5P8)
  4-phospho-D-erythronate + NAD(+) = (R)-3-hydroxy-2-oxo-4-phosphooxybutanoate + NADH + H(+) [RHEA:18829]
Step 3 of 5: phosphoserine transaminase (EC 2.6.1.52). Genes: serC (DU506_06930, A0A368U647)
  O-phospho-L-serine + 2-oxoglutarate = 3-phosphooxypyruvate + L-glutamate [RHEA:14329]
  4-(phosphooxy)-L-threonine + 2-oxoglutarate = (R)-3-hydroxy-2-oxo-4-phosphooxybutanoate + L-glutamate [RHEA:16573]
Step 4 of 5: 4-hydroxythreonine-4-phosphate dehydrogenase (EC 1.1.1.262). Genes: pdxA (DU506_03630, A0A368U7Q5)
  4-(phosphooxy)-L-threonine + NAD(+) = 3-amino-2-oxopropyl phosphate + CO2 + NADH [RHEA:32275]
Step 5 of 5: pyridoxine 5'-phosphate synthase (EC 2.6.99.2). Genes: pdxJ (DU506_13105, A0A368TZT5)
  3-amino-2-oxopropyl phosphate + 1-deoxy-D-xylulose 5-phosphate = pyridoxine 5'-phosphate + phosphate + 2 H2O + H(+) [RHEA:15265]

Pathway: pyridoxine 5'-phosphate biosynthesis (cofactor biosynthesis) in Vreelandella rituensis.
